Tetrahydrofolate interconversion in Tepidimonas taiwanensis

Class: One-carbon metabolism. Proteins placed by automatic annotation (unreviewed entries).

Member: glycine hydroxymethyltransferase (EC 2.1.2.1). Genes: glyA1 (Ttaiw_02097, A0A554X2L2)
  (6R)-5,10-methylene-5,6,7,8-tetrahydrofolate + glycine + H2O = (6S)-5,6,7,8-tetrahydrofolate + L-serine [RHEA:15481]
Member: methylenetetrahydrofolate reductase (NADH) (EC 1.5.1.54); methylenetetrahydrofolate reductase [NAD(P)H] (EC 1.5.1.20). Genes: metF (Ttaiw_00074, A0A554XE24)
  (6S)-5-methyl-5,6,7,8-tetrahydrofolate + NAD(+) = (6R)-5,10-methylene-5,6,7,8-tetrahydrofolate + NADH + H(+) [RHEA:19821]
Member: methylenetetrahydrofolate dehydrogenase (NADP(+)) (EC 1.5.1.5); methenyltetrahydrofolate cyclohydrolase (EC 3.5.4.9). Genes: folD (Ttaiw_01180, A0A554X9D8)
  (6R)-5,10-methylene-5,6,7,8-tetrahydrofolate + NADP(+) = (6R)-5,10-methenyltetrahydrofolate + NADPH [RHEA:22812]
  (6R)-5,10-methenyltetrahydrofolate + H2O = (6R)-10-formyltetrahydrofolate + H(+) [RHEA:23700]
